Thiamine biosynthesis in Methylogaea oryzae E10

Genome GCF_019669985.1 (Gammaproteobacteria); 6 of 11 orthologous groups present.

- ThiC, 4-amino-2-methyl-5-hydroxymethylpyrimidine (HMP) synthase ThiC (COG0422; EC 4.1.99.17): K5607_RS15135 (WP_221047510.1, 624 aa)
  5-amino-1-(5-phospho-beta-D-ribosyl)imidazole + S-adenosyl-L-methionine = 4-amino-2-methyl-5-(phosphooxymethyl)pyrimidine + CO + 5'-deoxyadenosine + formate + L-methionine + 3 H(+)
- ThiD, Hydroxymethylpyrimidine/phosphomethylpyrimidine kinase (COG0351; EC 2.7.1.49;EC 2.7.4.7): K5607_RS01325 (WP_221047989.1, 273 aa)
  4-amino-5-hydroxymethyl-2-methylpyrimidine + ATP = 4-amino-2-methyl-5-(phosphooxymethyl)pyrimidine + ADP + H(+); 4-amino-2-methyl-5-(phosphooxymethyl)pyrimidine + ATP = 4-amino-2-methyl-5-(diphosphooxymethyl)pyrimidine + ADP
- ThiS, Sulfur carrier protein ThiS (COG2104): K5607_RS00110 (WP_221047836.1, 325 aa)
- ThiE, Thiamine monophosphate synthase (COG0352; EC 2.5.1.3): K5607_RS01320 (WP_054773671.1, 207 aa), K5607_RS04230 (WP_221048303.1, 314 aa)
  (1) 2-[(2R,5Z)-2-carboxy-4-methylthiazol-5(2H)-ylidene]ethyl phosphate + 4-amino-2-methyl-5-(diphosphooxymethyl)pyrimidine + 2 H(+) = thiamine phosphate + CO2 + diphosphate. (2) 2-(2-carboxy-4-methylthiazol-5-yl)ethyl phosphate + 4-amino-2-methyl-5-(diphosphooxymethyl)pyrimidine + 2 H(+) = thiamine phosphate + CO2 + diphosphate. (3) 4-methyl-5-(2-phosphooxyethyl)-thiazole + 4-amino-2-methyl-5-(diphosphooxymethyl)pyrimidine + H(+) = thiamine phosphate + diphosphate
- ThiG, Thiazole synthase ThiGH, ThiG subunit (COG2022; EC 2.8.1.10): K5607_RS00110 (WP_221047836.1, 325 aa)
  [ThiS sulfur-carrier protein]-C-terminal-Gly-aminoethanethioate + 2-iminoacetate + 1-deoxy-D-xylulose 5-phosphate = [ThiS sulfur-carrier protein]-C-terminal Gly-Gly + 2-[(2R,5Z)-2-carboxy-4-methylthiazol-5(2H)-ylidene]ethyl phosphate + 2 H2O + H(+)
- ThiL, Thiamine monophosphate kinase (COG0611; EC 2.7.4.16): K5607_RS06545 (WP_221048581.1, 317 aa)
  thiamine phosphate + ATP = thiamine diphosphate + ADP
Not found in this genome: ThiI (COG0301), ThiH (COG1060), ThiM (COG2145), ThiN (COG1564), ThiR (COG1992)
